Organism: Linum usitatissimum
Source: FlaxCyc enzyme list, placed on PMN pathways by enzyme name (computationally predicted pathway/genome database)

Reaction steps:
1. H+ + pyruvate => acetaldehyde + CO2 (EC 4.1.1.1)
   enzyme: pyruvate decarboxylase, encoded by LUS10003384.G, LUS10015291.G, LUS10002217.G, LUS10005048.G
2. acetaldehyde + NADH + H+ <=> ethanol + NAD+ (EC 1.1.1.1)
   enzyme: alcohol dehydrogenase, encoded by LUS10029759.G, LUS10029757.G, LUS10040457.G, LUS10034042.G, LUS10004785.G, LUS10004786.G, LUS10021239.G, LUS10010506.G, LUS10005650.G, LUS10005651.G, LUS10022853.G, LUS10023572.G, LUS10031890.G, LUS10000624.G, LUS10042786.G, LUS10042787.G, LUS10033241.G, LUS10000496.G, LUS10000497.G, LUS10031319.G

Genes (24): LUS10003384.G, LUS10015291.G, LUS10002217.G, LUS10005048.G, LUS10029759.G, LUS10029757.G, LUS10040457.G, LUS10034042.G, LUS10004785.G, LUS10004786.G, LUS10021239.G, LUS10010506.G, LUS10005650.G, LUS10005651.G, LUS10022853.G, LUS10023572.G, LUS10031890.G, LUS10000624.G, LUS10042786.G, LUS10042787.G, LUS10033241.G, LUS10000496.G, LUS10000497.G, LUS10031319.G

The pathway described above is: pyruvate fermentation to ethanol II

Identifier: PWY-5486
Synonyms: pyruvic acid fermentation to ethanol II
Pathway class: Pyruvate Fermentation to Ethanol
Linked pathways: pyruvate -> chitin deacetylation
Evidence in the reference record: computational

Summary (from the reference record of this pathway):
Plants need to be able to survive under low oxygen conditions, for example, during flooding. In order to be able to maintain glycolysis under these conditions, they need to regenerate NAD+ through fermentation. There is evidence for the presence of the two enzymes required for the conversion of pyruvate to ethanol via an acetaldehyde intermediate in Arabidopsis [PMID 12857811]. In general, this is a common natural pathway that is also used for the generation of alcoholic beverages and breads. The enzyme pyruvate decarboxylase (PDC) catalyzes the key step of this pathway. This enzyme is common in higher plants and fungi, but is rare in prokaryotes, and completely absent in animals[PMID 9655927]. The only prokaryotes in which PDC activity has been confirmed (as of 2007) are Zymomonas mobilis, Sarcina ventriculi, Clostridium botulinum, Acetobacter species and Erwinia amylovora. While the pathway in mostly known for its occurence in yeast, it is also common in higher plants upon conditions of oxygen deprivation caused by flooding (see sucrose degradation II (sucrose synthase)). General Background This pathway describes a fermentation of pyruvate to ethanol, a common natural pathway that is also used for the generation of alcoholic beverages and breads. The enzyme ENZRXN-12106 (PDC) catalyzes the key step of this pathway. This enzyme is common in higher plants and fungi, but is rare in prokaryotes, and completely absent in animals [PMID 9655927]. The only prokaryotes in which PDC activity has been confirmed (as of 2007) are Zymomonas mobilis, Clostridium ventriculi, Clostridium botulinum, Acetobacter species and Erwinia amylovora. While the pathway in mostly known for its occurence in yeast, it is also common in higher plants upon conditions of oxygen deprivation caused by flooding (see sucrose degradation II (sucrose synthase)).
